Valine, leucine and isoleucine degradation - Mycobacterium paraintracellulare
KEGG pathway mir00280
Organism: Mycobacterium paraintracellulare (Prokaryotes > Bacteria > Actinomycetota > Mycobacterium)
Derived from the reference map by orthology, which does not show that the pathway is active here.
Class: Metabolism > Amino acid metabolism

Propanoyl-CoA metabolism, propanoyl-CoA => succinyl-CoA (module M00741, complete in this genome)
1) Propanoyl-CoA => (S)-Methylmalonyl-CoA. ATP + Propanoyl-CoA + HCO3- <=> ADP + Orthophosphate + (S)-Methylmalonyl-CoA (R01859, EC 6.4.1.3). Catalysed by acetyl-CoA/propionyl-CoA/long-chain acyl-CoA carboxylase, biotin carboxylase, biotin carboxyl carrier protein: OCQ_42490; acetyl-CoA/propionyl-CoA carboxylase carboxyl transferase subunit: OCQ_20870; propionyl-CoA/long-chain acyl-CoA carboxylase carboxyl transferase subunit: OCQ_42440; acyl-CoA carboxylase epsilon subunit: OCQ_42450.
2) (S)-Methylmalonyl-CoA <=> (R)-Methylmalonyl-CoA. (R)-Methylmalonyl-CoA <=> (S)-Methylmalonyl-CoA (R02765, EC 5.1.99.1). Catalysed by methylmalonyl-CoA/ethylmalonyl-CoA epimerase: OCQ_13740.
3) (R)-Methylmalonyl-CoA <=> Succinyl-CoA (R00833, EC 5.4.99.2). Catalysed by methylmalonyl-CoA mutase: OCQ_31920, OCQ_31930; methylmalonyl-CoA mutase, N-terminal domain: OCQ_07230; methylmalonyl-CoA mutase, C-terminal domain: OCQ_07240.

Leucine degradation, leucine => acetoacetate + acetyl-CoA (module M00036, partly present)
1) L-Leucine <=> 4-Methyl-2-oxopentanoate. L-Leucine + 2-Oxoglutarate <=> 4-Methyl-2-oxopentanoate + L-Glutamate (R01090, EC 2.6.1.42). Catalysed by branched-chain amino acid aminotransferase: OCQ_21410.
2) 4-Methyl-2-oxopentanoate + Enzyme N6-(lipoyl)lysine => [Dihydrolipoyllysine-residue (2-methylpropanoyl)transferase] S-(3-methylbutanoyl)dihydrolipoyllysine. 4-Methyl-2-oxopentanoate + Thiamin diphosphate <=> 3-Methyl-1-hydroxybutyl-ThPP + CO2 (R07601, EC 1.2.4.4). Catalysed by 2-oxoisovalerate dehydrogenase E1 component subunit alpha: OCQ_15080; 2-oxoisovalerate dehydrogenase E1 component subunit beta: OCQ_15090. Then: 3-Methyl-1-hydroxybutyl-ThPP + Enzyme N6-(lipoyl)lysine <=> [Dihydrolipoyllysine-residue (2-methylpropanoyl)transferase] S-(3-methylbutanoyl)dihydrolipoyllysine + Thiamin diphosphate (R07602, EC 1.2.4.4). Catalysed by 2-oxoisovalerate dehydrogenase E1 component subunit alpha: OCQ_15080; 2-oxoisovalerate dehydrogenase E1 component subunit beta: OCQ_15090.
3) [Dihydrolipoyllysine-residue (2-methylpropanoyl)transferase] S-(3-methylbutanoyl)dihydrolipoyllysine => 3-Methylbutanoyl-CoA + Enzyme N6-(dihydrolipoyl)lysine. 3-Methylbutanoyl-CoA + Enzyme N6-(dihydrolipoyl)lysine <=> CoA + [Dihydrolipoyllysine-residue (2-methylpropanoyl)transferase] S-(3-methylbutanoyl)dihydrolipoyllysine (R04097, EC 2.3.1.168). Catalysed by 2-oxoisovalerate dehydrogenase E2 component (dihydrolipoyl transacylase): OCQ_15100.
4) Enzyme N6-(dihydrolipoyl)lysine => Enzyme N6-(lipoyl)lysine. Enzyme N6-(dihydrolipoyl)lysine + NAD+ <=> Enzyme N6-(lipoyl)lysine + NADH + H+ (R07618, EC 1.8.1.4). Catalysed by dihydrolipoyl dehydrogenase: OCQ_46880.
5) From the product of step 3: 3-Methylbutanoyl-CoA => 3-Methylcrotonyl-CoA. 3-Methylbutanoyl-CoA + FAD <=> 3-Methylcrotonyl-CoA + FADH2 (R04095, EC 1.3.8.7). Catalysed by acyl-CoA dehydrogenase: OCQ_00320, OCQ_02690, OCQ_07870, OCQ_09720, OCQ_27260, OCQ_28540, OCQ_29300, OCQ_38930, OCQ_39860, OCQ_39950, OCQ_48060, OCQ_49530, OCQ_50700.
6) 3-Methylcrotonyl-CoA => 3-Methylglutaconyl-CoA. ATP + 3-Methylcrotonyl-CoA + HCO3- <=> ADP + Orthophosphate + 3-Methylglutaconyl-CoA (R04138, EC 6.4.1.4). Catalysed by 3-methylcrotonyl-CoA carboxylase alpha subunit: OCQ_15040; 3-methylcrotonyl-CoA carboxylase beta subunit: OCQ_15030.
7) 3-Methylglutaconyl-CoA <=> (S)-3-Hydroxy-3-methylglutaryl-CoA. Reaction R02085. No gene is listed for this step.
8) (S)-3-Hydroxy-3-methylglutaryl-CoA => Acetoacetate. (S)-3-Hydroxy-3-methylglutaryl-CoA <=> Acetyl-CoA + Acetoacetate (R01360, EC 4.1.3.4). Catalysed by hydroxymethylglutaryl-CoA lyase: OCQ_39930.

Further reactions
  3-Methyl-2-oxobutanoic acid + Thiamin diphosphate => 2-Methyl-1-hydroxypropyl-ThPP. 3-Methyl-2-oxobutanoic acid + Thiamin diphosphate <=> 2-Methyl-1-hydroxypropyl-ThPP + CO2 (R07599, EC 1.2.4.4). Catalysed by 2-oxoisovalerate dehydrogenase E1 component subunit alpha: OCQ_15080; 2-oxoisovalerate dehydrogenase E1 component subunit beta: OCQ_15090.
  2-Methyl-1-hydroxypropyl-ThPP + Enzyme N6-(lipoyl)lysine <=> [Dihydrolipoyllysine-residue (2-methylpropanoyl)transferase] S-(2-methylpropanoyl)dihydrolipoyllysine + Thiamin diphosphate (R07600, EC 1.2.4.4). Catalysed by 2-oxoisovalerate dehydrogenase E1 component subunit alpha: OCQ_15080; 2-oxoisovalerate dehydrogenase E1 component subunit beta: OCQ_15090.
  (S)-3-Methyl-2-oxopentanoic acid + Thiamin diphosphate => 2-Methyl-1-hydroxybutyl-ThPP. (S)-3-Methyl-2-oxopentanoic acid + Thiamin diphosphate <=> 2-Methyl-1-hydroxybutyl-ThPP + CO2 (R07603, EC 1.2.4.4). Catalysed by 2-oxoisovalerate dehydrogenase E1 component subunit alpha: OCQ_15080; 2-oxoisovalerate dehydrogenase E1 component subunit beta: OCQ_15090.
  Enzyme N6-(lipoyl)lysine + 2-Methyl-1-hydroxybutyl-ThPP => [Dihydrolipoyllysine-residue (2-methylpropanoyl)transferase] S-(2-methylbutanoyl)dihydrolipoyllysine + Thiamin diphosphate. 2-Methyl-1-hydroxybutyl-ThPP + Enzyme N6-(lipoyl)lysine <=> [Dihydrolipoyllysine-residue (2-methylpropanoyl)transferase] S-(2-methylbutanoyl)dihydrolipoyllysine + Thiamin diphosphate (R07604, EC 1.2.4.4). Catalysed by 2-oxoisovalerate dehydrogenase E1 component subunit alpha: OCQ_15080; 2-oxoisovalerate dehydrogenase E1 component subunit beta: OCQ_15090.
  [Dihydrolipoyllysine-residue (2-methylpropanoyl)transferase] S-(2-methylbutanoyl)dihydrolipoyllysine => (S)-2-Methylbutanoyl-CoA + Enzyme N6-(dihydrolipoyl)lysine. (S)-2-Methylbutanoyl-CoA + Enzyme N6-(dihydrolipoyl)lysine <=> CoA + [Dihydrolipoyllysine-residue (2-methylpropanoyl)transferase] S-(2-methylbutanoyl)dihydrolipoyllysine (R03174, EC 2.3.1.168). Catalysed by 2-oxoisovalerate dehydrogenase E2 component (dihydrolipoyl transacylase): OCQ_15100.
  (S)-2-Methylbutanoyl-CoA => 2-Methylbut-2-enoyl-CoA. (S)-2-Methylbutanoyl-CoA + Acceptor <=> 2-Methylbut-2-enoyl-CoA + Reduced acceptor (R03172, EC 1.3.8.5, 1.3.8.7). Catalysed by acyl-CoA dehydrogenase: OCQ_00320, OCQ_02690, OCQ_07870, OCQ_09720, OCQ_27260, OCQ_28540, OCQ_29300, OCQ_38930, OCQ_39860, OCQ_39950, OCQ_48060, OCQ_49530, OCQ_50700; short-chain 2-methylacyl-CoA dehydrogenase: OCQ_15050.
  2-Methylbut-2-enoyl-CoA => (2S,3S)-3-Hydroxy-2-methylbutanoyl-CoA. (2S,3S)-3-Hydroxy-2-methylbutanoyl-CoA <=> 2-Methylbut-2-enoyl-CoA + H2O (R04204, EC 4.2.1.17). Catalysed by enoyl-CoA hydratase: OCQ_11020, OCQ_15110, OCQ_32220, OCQ_38520; 3-hydroxyacyl-CoA dehydrogenase / enoyl-CoA hydratase / 3-hydroxybutyryl-CoA epimerase: OCQ_08620.
  (2S,3S)-3-Hydroxy-2-methylbutanoyl-CoA <=> 2-Methylacetoacetyl-CoA. (2S,3S)-3-Hydroxy-2-methylbutanoyl-CoA + NAD+ <=> 2-Methylacetoacetyl-CoA + NADH + H+ (R04203, EC 1.1.1.35). Catalysed by 3-hydroxyacyl-CoA dehydrogenase / enoyl-CoA hydratase / 3-hydroxybutyryl-CoA epimerase: OCQ_08620.
  2-Methylacetoacetyl-CoA => Propanoyl-CoA + Acetyl-CoA. Propanoyl-CoA + Acetyl-CoA <=> CoA + 2-Methylacetoacetyl-CoA (R00927, EC 2.3.1.16). Catalysed by acetyl-CoA acyltransferase: OCQ_05280, OCQ_05400, OCQ_07890, OCQ_11870, OCQ_16670, OCQ_36300, OCQ_41580.
  Acetyl-CoA <=> Acetoacetyl-CoA. 2 Acetyl-CoA <=> CoA + Acetoacetyl-CoA (R00238, EC 2.3.1.16, 2.3.1.9). Catalysed by acetyl-CoA C-acetyltransferase: OCQ_05280, OCQ_05400, OCQ_16670, OCQ_05610, OCQ_07390, OCQ_08610, OCQ_09200, OCQ_09570, OCQ_11060, OCQ_13750, OCQ_14030, OCQ_14300, OCQ_16500, OCQ_16520, OCQ_19740, OCQ_25370, OCQ_26940, OCQ_28900, OCQ_29260, OCQ_38900, OCQ_49270; acetyl-CoA acyltransferase: OCQ_05280, OCQ_05400, OCQ_07890, OCQ_11870, OCQ_16670, OCQ_36300, OCQ_41580.
  Acetyl-CoA + Acetoacetyl-CoA => (S)-3-Hydroxy-3-methylglutaryl-CoA. (S)-3-Hydroxy-3-methylglutaryl-CoA + CoA <=> Acetyl-CoA + H2O + Acetoacetyl-CoA (R01978, EC 2.3.3.10). Catalysed by hydroxymethylglutaryl-CoA synthase: OCQ_16510.
  [Dihydrolipoyllysine-residue (2-methylpropanoyl)transferase] S-(2-methylpropanoyl)dihydrolipoyllysine => 2-Methylpropanoyl-CoA + Enzyme N6-(dihydrolipoyl)lysine. 2-Methylpropanoyl-CoA + Enzyme N6-(dihydrolipoyl)lysine <=> CoA + [Dihydrolipoyllysine-residue (2-methylpropanoyl)transferase] S-(2-methylpropanoyl)dihydrolipoyllysine (R02662, EC 2.3.1.168). Catalysed by 2-oxoisovalerate dehydrogenase E2 component (dihydrolipoyl transacylase): OCQ_15100.
  2-Methylpropanoyl-CoA => 2-Methylprop-2-enoyl-CoA. 2-Methylpropanoyl-CoA + Acceptor <=> 2-Methylprop-2-enoyl-CoA + Reduced acceptor (R02661, EC 1.3.8.5, 1.3.8.7). Catalysed by acyl-CoA dehydrogenase: OCQ_00320, OCQ_02690, OCQ_07870, OCQ_09720, OCQ_27260, OCQ_28540, OCQ_29300, OCQ_38930, OCQ_39860, OCQ_39950, OCQ_48060, OCQ_49530, OCQ_50700; short-chain 2-methylacyl-CoA dehydrogenase: OCQ_15050.
  2-Methylprop-2-enoyl-CoA => (S)-3-Hydroxyisobutyryl-CoA. 2-Methylprop-2-enoyl-CoA + H2O <=> (S)-3-Hydroxyisobutyryl-CoA (R04224, EC 4.2.1.17). Catalysed by enoyl-CoA hydratase: OCQ_11020, OCQ_15110, OCQ_32220, OCQ_38520; 3-hydroxyacyl-CoA dehydrogenase / enoyl-CoA hydratase / 3-hydroxybutyryl-CoA epimerase: OCQ_08620.
  (S)-3-Hydroxyisobutyrate <=> (S)-Methylmalonate semialdehyde. (S)-3-Hydroxyisobutyrate + NAD+ <=> (S)-Methylmalonate semialdehyde + NADH + H+ (R05066, EC 1.1.1.31). Catalysed by 3-hydroxyisobutyrate dehydrogenase: OCQ_07980, OCQ_44210.
  (S)-Methylmalonate semialdehyde => Methylmalonate. (S)-Methylmalonate semialdehyde + NAD+ + H2O <=> Methylmalonate + NADH + H+ (R03869, EC 1.2.1.3). Catalysed by aldehyde dehydrogenase (NAD+): OCQ_06200, OCQ_08280, OCQ_11820, OCQ_12480, OCQ_14770, OCQ_16620, OCQ_17710, OCQ_20420, OCQ_28090, OCQ_28270, OCQ_29170, OCQ_35100, OCQ_49670, OCQ_50730, OCQ_51300.
  3-Methylcrotonyl-CoA <=> 3-Hydroxyisovaleryl-CoA. 3-Hydroxyisovaleryl-CoA <=> 3-Methylcrotonyl-CoA + H2O (R04137, EC 4.2.1.17). Catalysed by enoyl-CoA hydratase: OCQ_11020, OCQ_15110, OCQ_32220, OCQ_38520; 3-hydroxyacyl-CoA dehydrogenase / enoyl-CoA hydratase / 3-hydroxybutyryl-CoA epimerase: OCQ_08620.
  Acetoacetate <=> Acetoacetyl-CoA. Succinyl-CoA + Acetoacetate <=> Succinate + Acetoacetyl-CoA (R00410, EC 2.8.3.5). Catalysed by 3-oxoacid CoA-transferase: OCQ_47990.
  L-Valine <=> 3-Methyl-2-oxobutanoic acid. L-Valine + 2-Oxoglutarate <=> 3-Methyl-2-oxobutanoic acid + L-Glutamate (R01214, EC 2.6.1.42). Catalysed by branched-chain amino acid aminotransferase: OCQ_21410.
  2-Methyl-3-oxopropanoate => Propanoyl-CoA. 2-Methyl-3-oxopropanoate + CoA + NAD+ <=> Propanoyl-CoA + CO2 + NADH + H+ (R00922, EC 1.2.1.27). Catalysed by malonate-semialdehyde dehydrogenase (acetylating) / methylmalonate-semialdehyde dehydrogenase: OCQ_44190.
  L-Isoleucine <=> (S)-3-Methyl-2-oxopentanoic acid. L-Isoleucine + 2-Oxoglutarate <=> (S)-3-Methyl-2-oxopentanoic acid + L-Glutamate (R02199, EC 2.6.1.42). Catalysed by branched-chain amino acid aminotransferase: OCQ_21410.
  L-3-Aminoisobutanoate <=> (S)-Methylmalonate semialdehyde. L-3-Aminoisobutanoate + 2-Oxoglutarate <=> (S)-Methylmalonate semialdehyde + L-Glutamate (R04188, EC 2.6.1.22). Catalysed by 4-aminobutyrate aminotransferase / (S)-3-amino-2-methylpropionate transaminase / 5-aminovalerate transaminase: OCQ_34180.

Modules complete in this genome
  Propanoyl-CoA metabolism, propanoyl-CoA => succinyl-CoA (M00741)
